Organism: Sulfuriferula plumbiphila. Proteins placed by automatic annotation (unreviewed entries).

Sub-pathway: CMP-3-deoxy-D-manno-octulosonate from 3-deoxy-D-manno-octulosonate and CTP
Step 1 of 1: 3-deoxy-manno-octulosonate cytidylyltransferase (EC 2.7.7.38). Genes: kdsB (TPL01_23620, A0A512L9Q9)
  3-deoxy-alpha-D-manno-oct-2-ulosonate + CTP = CMP-3-deoxy-beta-D-manno-octulosonate + diphosphate [RHEA:23448]

Pathway: CMP-3-deoxy-D-manno-octulosonate biosynthesis (nucleotide-sugar biosynthesis) in Sulfuriferula plumbiphila.
